Protein translocation > chloroplast > inner envelope TIC translocation system > regulatory factor (Tic22)
Cucumis sativus, MapMan bin assignment (MapMan store resource 536)

Identifier: 23.1.3.6
Parent bin: Protein translocation > chloroplast > inner envelope TIC translocation system

Genes assigned to this bin (2):
- csav3_4g034280
- csav3_6g003080
